L-lysine degradation via saccharopine pathway in Sphaerobolus stellatus SS14

Class: Amino-acid degradation. Proteins placed by automatic annotation (unreviewed entries).

Other members. Genes: M422DRAFT_232124 (A0A0C9VH98), M422DRAFT_211260 (A0A0C9VJI1)
